A KEGG organism pathway
Organism: Dietzia psychralcaliphila (Prokaryotes > Bacteria > Actinomycetota > Dietzia)
Genes are placed on KEGG's reference pathway by orthology. The organism may not use every step.

## Reactions
1D-myo-Inositol 3-phosphate => myo-Inositol. 1D-myo-Inositol 3-phosphate + H2O <=> myo-Inositol + Orthophosphate (R01187, EC 3.1.3.25). Catalysed by myo-inositol-1(or 4)-monophosphatase: A6048_06845, A6048_07475.
Inositol 1-phosphate => myo-Inositol. Inositol 1-phosphate + H2O <=> myo-Inositol + Orthophosphate (R01185, EC 3.1.3.25). Catalysed by myo-inositol-1(or 4)-monophosphatase: A6048_06845, A6048_07475.
3-Oxopropanoate => Acetyl-CoA. 3-Oxopropanoate + CoA + NAD+ <=> Acetyl-CoA + CO2 + NADH + H+ (R00705, EC 1.2.1.18, 1.2.1.27). Catalysed by malonate-semialdehyde dehydrogenase (acetylating) / methylmalonate-semialdehyde dehydrogenase: A6048_12560.
3-Oxopropanoate => Acetyl-CoA. 3-Oxopropanoate + CoA + NADP+ <=> Acetyl-CoA + CO2 + NADPH + H+ (R00706, EC 1.2.1.18). Catalysed by malonate-semialdehyde dehydrogenase (acetylating) / methylmalonate-semialdehyde dehydrogenase: A6048_12560.
Glycerone phosphate => D-Glyceraldehyde 3-phosphate. D-Glyceraldehyde 3-phosphate <=> Glycerone phosphate (R01015, EC 5.3.1.1). Catalysed by triosephosphate isomerase (TIM): A6048_08530.
1D-myo-Inositol 3-phosphate => 1-Phosphatidyl-1D-myo-inositol 3-phosphate. 1D-myo-Inositol 3-phosphate + CDP-diacylglycerol <=> 1-Phosphatidyl-1D-myo-inositol 3-phosphate + CMP (R13328, EC 2.7.8.-). Catalysed by phosphatidylinositol phosphate synthase: A6048_08860.
myo-Inositol 4-phosphate => myo-Inositol. myo-Inositol 4-phosphate + H2O <=> myo-Inositol + Orthophosphate (R01186, EC 3.1.3.25). Catalysed by myo-inositol-1(or 4)-monophosphatase: A6048_06845, A6048_07475.
D-Glucose 6-phosphate <=> 1D-myo-Inositol 3-phosphate (R07324, EC 5.5.1.4). Catalysed by myo-inositol-1-phosphate synthase: A6048_17235.

Name of this pathway: Inositol phosphate metabolism - Dietzia psychralcaliphila
KEGG pathway dpc00562
Class: Metabolism > Carbohydrate metabolism
